Malonyl-CoA biosynthesis in Pseudolactococcus reticulitermitis

Class: Lipid metabolism. Proteins placed by automatic annotation (unreviewed entries).

Sub-pathway: malonyl-CoA from acetyl-CoA
Step 1 of 1: biotin carboxylase (EC 6.3.4.14). Genes: RsY01_292 (A0A224XAM3)
  N(6)-biotinyl-L-lysyl-[protein] + hydrogencarbonate + ATP = N(6)-carboxybiotinyl-L-lysyl-[protein] + ADP + phosphate + H(+) [RHEA:13501]
Step 1 of 1: acetyl-CoA carboxytransferase (EC 2.1.3.15). Genes: RsY01_289 (A0A224X583), accD (RsY01_291, A0A224X9T2)
  N(6)-carboxybiotinyl-L-lysyl-[protein] + acetyl-CoA = N(6)-biotinyl-L-lysyl-[protein] + malonyl-CoA [RHEA:54728]
